Plant hormone signal transduction - Ricinus communis (castor bean)
KEGG pathway rcu04075
Organism: Ricinus communis (castor bean) (Eukaryotes > Plants > Eudicots > Spurge family)
Derived from the reference map by orthology, which does not show that the pathway is active here.
Class: Environmental Information Processing > Signal transduction

## Interactions and regulation (reference wiring, genes placed by orthology)
Indole-3-acetate is linked to 8287179 [TIR1]/8275363 [TIR1] and the complex of 8270572 [TMK] group (8270572 [TMK], 8275838 [TMK], 8280441 [TMK], 8272299 [TMK]) + 8285857 [ABP] (relation type not given).
8287179 [TIR1]/8275363 [TIR1] inhibits 8271341 [IAA] group (8271341 [IAA], 8270007 [IAA], 8273774 [IAA], 8280180 [IAA], 8269330 [IAA], 8273818 [IAA], 8268332 [IAA], 8271342 [IAA], 8280179 [IAA], 8265723 [IAA], 8265867 [IAA], 8274728 [IAA], 8274727 [IAA], 8288710 [IAA], 8270199 [IAA], 8269331 [IAA], 8266707 [IAA], 8259441 [IAA], 8271170 [IAA], 8275085 [IAA]) by ubiquitination.
8271341 [IAA] group dissociates from 8274635 [ARF] group (8274635 [ARF], 8286247 [ARF], 8281869 [ARF], 8262566 [ARF], 8262567 [ARF], 8259066 [ARF], 8263501 [ARF]).
8274635 [ARF] group induces expression of 8271341 [IAA] group, 8287873 [GH3] group (8287873 [GH3], 8272281 [GH3], 8285613 [GH3], 8262112 [GH3], 8271749 [GH3], 8285710 [GH3], 8285842 [GH3]) and 8263207 [SAUR] group (8263207 [SAUR], 8259051 [SAUR], 8286751 [SAUR], 8284489 [SAUR], 8284510 [SAUR], 8284392 [SAUR], 8269182 [SAUR], 8259950 [SAUR], 8259951 [SAUR], 8272600 [SAUR], 8274638 [SAUR], 8270593 [SAUR], 107262439 [SAUR], 107260791 [SAUR], 107260798 [SAUR], 107260799 [SAUR], 8260423 [SAUR], 107260954 [SAUR], 8282089 [SAUR], 107261578 [SAUR], 107261579 [SAUR], 107261580 [SAUR], 107261581 [SAUR], 107261586 [SAUR], 107262109 [SAUR], 107262110 [SAUR], 107262111 [SAUR], 107262113 [SAUR], 107262115 [SAUR], 8272114 [SAUR], 107261577 [SAUR], 112533790 [SAUR], 112536489 [SAUR], 112536490 [SAUR], 107261587 [SAUR], 107261589 [SAUR], 107261168 [SAUR], 107262112 [SAUR], 107262114 [SAUR], 107262116 [SAUR], 107262119 [SAUR], 107260773 [SAUR], 107262166 [SAUR], 107262108 [SAUR]).
8270572 [TMK] group activates 8286312 [PMA1] group (8286312 [PMA1], 8278620 [PMA1], 8258168 [PMA1], 8262836 [PMA1], 8280305 [PMA1], 8265793 [PMA1], 8276012 [PMA1], 8286621 [PMA1], 8273043 [PMA1]), 8271341 [IAA] group and 8260829 [MKK4_5] by phosphorylation.
8270572 [TMK] group inhibits 8278313 [TAA1]/8273485 [TAA1] and 8272532 [PP2C] group (8272532 [PP2C], 8284692 [PP2C], 8258547 [PP2C], 8268292 [PP2C], 8287463 [PP2C], 8266004 [PP2C], 8274369 [PP2C], 8284100 [PP2C], 8287766 [PP2C]) by phosphorylation.
8260829 [MKK4_5] activates 8268217 [MPK3]/8286359 [MPK6] by phosphorylation.
Zeatin/N6-(Delta2-Isopentenyl)-adenine/Dihydrozeatin is linked to 8272302 [AHK2_3_4]/8285483 [AHK2_3_4]/8273557 [AHK2_3_4] (relation type not given).
8272302 [AHK2_3_4]/8285483 [AHK2_3_4]/8273557 [AHK2_3_4] activates 8273732 [AHP] group (8273732 [AHP], 8285833 [AHP], 8261523 [AHP], 8269637 [AHP], 8282340 [AHP], 8266000 [AHP], 8288491 [AHP], 8273780 [AHP], 107262049 [AHP], 8271169 [AHP]) by phosphorylation.
8273732 [AHP] group activates 8270676 [ARR-B] group (8270676 [ARR-B], 8262611 [ARR-B], 8265474 [ARR-B], 8278475 [ARR-B], 8274205 [ARR-B], 8258299 [ARR-B], 8282518 [ARR-B]) by phosphorylation.
8270676 [ARR-B] group induces expression of 8279885 [ARR-A] group (8279885 [ARR-A], 8259560 [ARR-A], 8270367 [ARR-A], 8282473 [ARR-A], 8270886 [ARR-A], 8258131 [ARR-A]).
Gibberellin A1/Gibberellin A4 is linked to 8288487 [GID1]/8285826 [GID1] (relation type not given).
8288487 [GID1]/8285826 [GID1] activates 8258926 [DELLA] group (8258926 [DELLA], 8265271 [DELLA], 8276206 [DELLA], 8262526 [DELLA]).
8258926 [DELLA] group dissociates from 8265863 [PIF3]/8274969 [PIF3].
8288540 [GID2] inhibits 8258926 [DELLA] group by ubiquitination.
Abscisate is linked to 8272096 [PYL] group (8272096 [PYL], 8282124 [PYL], 8275610 [PYL], 8263115 [PYL], 8284601 [PYL], 8274379 [PYL], 8287761 [PYL]) (relation type not given).
8272096 [PYL] group inhibits 8272532 [PP2C] group.
8272532 [PP2C] group inhibits 8267034 [SNRK2] group (8267034 [SNRK2], 8267246 [SNRK2], 8268159 [SNRK2], 8276056 [SNRK2], 8281680 [SNRK2], 8259924 [SNRK2], 8273523 [SNRK2]) by dephosphorylation.
8267034 [SNRK2] group activates 8278862 [ABF] group (8278862 [ABF], 8263004 [ABF], 8286238 [ABF], 8275294 [ABF], 8271906 [ABF], 8283158 [ABF], 8276809 [ABF], 8289337 [ABF], 8268066 [ABF], 8274706 [ABF]).
Ethylene is linked to 8270734 [ETR] group (8270734 [ETR], 8276168 [ETR], 8268200 [ETR], 8259914 [ETR]) (relation type not given).
8270734 [ETR] group activates 8288382 [CTR1]/8267799 [CTR1].
8288382 [CTR1]/8267799 [CTR1] indirectly inhibits 8260829 [MKK4_5].
8260829 [MKK4_5] activates 8286359 [MPK6] by phosphorylation.
8286359 [MPK6] indirectly activates 8284515 [EIN2].
8284515 [EIN2] activates 8271154 [EIN3] group (8271154 [EIN3], 8261638 [EIN3], 8274400 [EIN3], 8261637 [EIN3]).
8271154 [EIN3] group activates 8258360 [ERF1]/8268206 [ERF1].
8259454 [EBF1_2]/8275898 [EBF1_2] inhibits 8271154 [EIN3] group by ubiquitination.
Brassinolide is linked to 8261672 [BRI1] (relation type not given).
The complex of 8261672 [BRI1] + 8277786 [BAK1] activates 8261864 [BSK] group (8261864 [BSK], 8266687 [BSK], 8267887 [BSK], 8282416 [BSK], 8266475 [BSK]) by phosphorylation.
The complex of 8261672 [BRI1] + 8277786 [BAK1] dissociates from 8278894 [BKI1].
(-)-Jasmonoyl-L-isoleucine is linked to 8287271 [COI-1] (relation type not given).
8287271 [COI-1] inhibits 8258910 [JAZ] group (8258910 [JAZ], 8259079 [JAZ], 8260450 [JAZ], 8259012 [JAZ], 8285667 [JAZ], 112536076 [JAZ], 8263896 [JAZ]) by ubiquitination.
8258910 [JAZ] group dissociates from 8283024 [MYC2]/8266295 [MYC2].
8275153 [ASK6_7_9]/8263092 [ASK6_7_9] inhibits 8288889 [BZR1_2]/8264185 [BZR1_2] by phosphorylation.
8288889 [BZR1_2]/8264185 [BZR1_2] induces expression of 8260306 [TCH4] group (8260306 [TCH4], 8261718 [TCH4], 8267605 [TCH4], 8269749 [TCH4], 8277905 [TCH4], 8277908 [TCH4]) and 8288556 [CYCD3]/8286425 [CYCD3]/8288141 [CYCD3].
Salicylate is linked to 8286651 [NPR1]/8284149 [NPR1]/8272564 [NPR1] (relation type not given).
8286651 [NPR1]/8284149 [NPR1]/8272564 [NPR1] activates 8270850 [TGA] group (8270850 [TGA], 8263003 [TGA], 8286277 [TGA], 8260395 [TGA], 8277515 [TGA], 8279931 [TGA], 8271908 [TGA]).
8270850 [TGA] group induces expression of 8268876 [PR1] group (8268876 [PR1], 8268873 [PR1], 8268875 [PR1], 8268877 [PR1], 8268881 [PR1], 8268882 [PR1], 8268872 [PR1]).
8277786 [BAK1] binds 8286312 [PMA1] group.
8286312 [PMA1] group is linked to H+ (relation type not given).

## Genes
8269388: auxin transporter-like protein 4 [K13946]
8268690: auxin transporter-like protein 5 [K13946]
8270453: auxin transporter-like protein 2 [K13946]
8274081: auxin transporter-like protein 3 [K13946]
8271341: auxin-induced protein AUX22 [K14484]
8270007: auxin-responsive protein IAA8 isoform X1 [K14484]
8273774: auxin-responsive protein IAA26 [K14484]
8280180: auxin-responsive protein IAA4 [K14484]
8269330: auxin-responsive protein IAA16 [K14484]
8273818: auxin-responsive protein IAA27 [K14484]
8268332: auxin-responsive protein IAA27 [K14484]
8271342: auxin-responsive protein IAA1 [K14484]
8280179: auxin-responsive protein IAA14 [K14484]
8265723: auxin-responsive protein IAA13 [K14484]
8265867: auxin-responsive protein IAA30 [K14484]
8274728: auxin-induced protein AUX28 [K14484]
8274727: auxin-induced protein 22E [K14484]
8288710: auxin-responsive protein IAA9 [K14484]
8270199: auxin-responsive protein IAA29 isoform X2 [K14484]
8269331: auxin-induced protein 22D [K14484]
8266707: auxin-responsive protein IAA11 isoform X2 [K14484]
8259441: uncharacterized protein LOC8259441 [K14484]
8271170: auxin-responsive protein IAA2 isoform X2 [K14484]
8275085: auxin-responsive protein IAA32 [K14484]
8287179: protein TRANSPORT INHIBITOR RESPONSE 1 [K14485]
8275363: protein TRANSPORT INHIBITOR RESPONSE 1 [K14485]
8274635: auxin response factor 5 [K14486]
8286247: auxin response factor 9 [K14486]
8281869: auxin response factor 3 [K14486]
8262566: auxin response factor 1 isoform X1 [K14486]
8262567: auxin response factor 1 isoform X1 [K14486]
8259066: auxin response factor 19 [K14486]
8263501: auxin response factor 11 [K14486]
8287873: indole-3-acetic acid-amido synthetase GH3.6 [K14487]
8272281: probable indole-3-acetic acid-amido synthetase GH3.1 [K14487]
8285613: probable indole-3-acetic acid-amido synthetase GH3.1 [K14487]
8262112: indole-3-acetic acid-amido synthetase GH3.10 [K14487]
8271749: putative indole-3-acetic acid-amido synthetase GH3.9 [K14487]
8285710: indole-3-acetic acid-amido synthetase GH3.17 [K14487]
8285842: LOW QUALITY PROTEIN: probable indole-3-acetic acid-amido synthetase GH3.6 [K14487]
8263207: auxin-responsive protein SAUR15 [K14488]
8259051: indole-3-acetic acid-induced protein ARG7 [K14488]
8286751: auxin-responsive protein SAUR40 [K14488]
8284489: auxin-responsive protein SAUR19 [K14488]
8284510: indole-3-acetic acid-induced protein ARG7 [K14488]
8284392: indole-3-acetic acid-induced protein ARG7 [K14488]
8269182: auxin-responsive protein SAUR72 [K14488]
8259950: auxin-responsive protein SAUR72 [K14488]
8259951: auxin-responsive protein SAUR72 [K14488]
8272600: auxin-responsive protein SAUR71 [K14488]
8274638: auxin-induced protein 6B [K14488]
8270593: auxin-responsive protein SAUR36 [K14488]
107262439: auxin-responsive protein SAUR20-like [K14488]
107260791: auxin-responsive protein SAUR21-like [K14488]
107260798: auxin-induced protein X10A-like [K14488]
107260799: auxin-induced protein 15A-like [K14488]
8260423: auxin-responsive protein SAUR72 [K14488]
107260954: auxin-responsive protein SAUR32 [K14488]
8282089: auxin-responsive protein SAUR72 [K14488]
107261578: auxin-responsive protein SAUR21-like [K14488]
107261579: auxin-responsive protein SAUR21-like [K14488]
107261580: auxin-responsive protein SAUR21-like [K14488]
107261581: auxin-responsive protein SAUR21-like [K14488]
107261586: auxin-responsive protein SAUR21-like [K14488]
107262109: auxin-induced protein 15A-like [K14488]
107262110: auxin-induced protein 15A-like [K14488]
107262111: auxin-induced protein 15A-like [K14488]
107262113: uncharacterized protein LOC107262113 [K14488]
107262115: auxin-induced protein 15A-like [K14488]
8272114: auxin-responsive protein SAUR36 [K14488]
107261577: auxin-responsive protein SAUR21-like [K14488]
112533790: auxin-responsive protein SAUR21-like [K14488]
112536489: auxin-responsive protein SAUR20-like [K14488]
112536490: auxin-induced protein 15A-like [K14488]
107261587: auxin-responsive protein SAUR21-like [K14488]
107261589: auxin-responsive protein SAUR21-like [K14488]
107261168: auxin-responsive protein SAUR50-like [K14488]
107262112: auxin-responsive protein SAUR21-like [K14488]
107262114: auxin-responsive protein SAUR21-like [K14488]
107262116: auxin-induced protein 15A-like [K14488]
107262119: uncharacterized protein LOC107262119 [K14488]
107260773: auxin-responsive protein SAUR50-like [K14488]
107262166: auxin-responsive protein SAUR50 [K14488]
107262108: auxin-responsive protein SAUR32-like [K14488]
8285857: auxin-binding protein T85 [K27415]
8270572: receptor-like kinase TMK4 [K00924; EC 2.7.11.1]
8275838: receptor-like kinase TMK3 [K00924; EC 2.7.11.1]
8280441: receptor protein kinase TMK1 [K00924; EC 2.7.11.1]
8272299: receptor protein kinase TMK1 [K00924; EC 2.7.11.1]
8260829: mitogen-activated protein kinase kinase 5 [K13413; EC 2.7.12.2]
8268217: mitogen-activated protein kinase 3 [K20536; EC 2.7.11.24]
8286359: mitogen-activated protein kinase homolog MMK1 [K14512; EC 2.7.11.24]
8278313: tryptophan aminotransferase-related protein 2 isoform X1 [K16903; EC 2.6.1.99]
8273485: L-tryptophan--pyruvate aminotransferase 1 [K16903; EC 2.6.1.99]
8272532: protein phosphatase 2C 77 [K14497; EC 3.1.3.16]
8284692: protein phosphatase 2C 16 [K14497; EC 3.1.3.16]
8258547: protein phosphatase 2C 50 [K14497; EC 3.1.3.16]
8268292: probable protein phosphatase 2C 6 [K14497; EC 3.1.3.16]
8287463: protein phosphatase 2C 37 [K14497; EC 3.1.3.16]
8266004: probable protein phosphatase 2C 75 [K14497; EC 3.1.3.16]
8274369: protein phosphatase 2C 51 [K14497; EC 3.1.3.16]
8284100: probable protein phosphatase 2C 24 [K14497; EC 3.1.3.16]
8287766: protein phosphatase 2C 51 [K14497; EC 3.1.3.16]
8286312: plasma membrane ATPase 4 [K01535; EC 7.1.2.1]
8278620: plasma membrane ATPase 4 [K01535; EC 7.1.2.1]
8258168: ATPase 11, plasma membrane-type isoform X1 [K01535; EC 7.1.2.1]
8262836: ATPase 8, plasma membrane-type [K01535; EC 7.1.2.1]
8280305: ATPase 9, plasma membrane-type [K01535; EC 7.1.2.1]
8265793: plasma membrane ATPase 1 [K01535; EC 7.1.2.1]
8276012: plasma membrane ATPase 3 isoform X1 [K01535; EC 7.1.2.1]
8286621: plasma membrane ATPase 1 [K01535; EC 7.1.2.1]
8273043: ATPase 10, plasma membrane-type [K01535; EC 7.1.2.1]
8272302: histidine kinase 4 isoform X2 [K14489; EC 2.7.13.3]
8285483: histidine kinase 3 [K14489; EC 2.7.13.3]
8273557: histidine kinase 2 [K14489; EC 2.7.13.3]
8273732: histidine-containing phosphotransfer protein 2 [K14490]
8285833: histidine-containing phosphotransfer protein 3 [K14490]
8261523: histidine-containing phosphotransfer protein 1 [K14490]
8269637: histidine-containing phosphotransfer protein 1 isoform X1 [K14490]
8282340: pseudo histidine-containing phosphotransfer protein 6 isoform X2 [K14490]
8266000: pseudo histidine-containing phosphotransfer protein 2 isoform X2 [K14490]
8288491: histidine-containing phosphotransfer protein 1 [K14490]
8273780: histidine-containing phosphotransfer protein 4 isoform X1 [K14490]
107262049: uncharacterized protein LOC107262049 isoform X1 [K14490]
8271169: histidine-containing phosphotransfer protein 4 [K14490]
8270676: two-component response regulator ORR21 isoform X1 [K14491]
8262611: two-component response regulator ARR2 isoform X1 [K14491]
8265474: two-component response regulator ARR2 [K14491]
8278475: two-component response regulator ARR11 [K14491]
8274205: two-component response regulator ARR12 [K14491]
8258299: putative two-component response regulator ARR13 [K14491]
8282518: two-component response regulator ARR12 isoform X1 [K14491]
8279885: two-component response regulator ARR8 [K14492]
8259560: two-component response regulator ARR17 [K14492]
8270367: two-component response regulator ARR5 [K14492]
8282473: two-component response regulator ORR3 [K14492]
8270886: two-component response regulator ARR9 [K14492]
8258131: two-component response regulator ARR5 [K14492]
8288487: gibberellin receptor GID1C [K14493; EC 3.-.-.-]
8285826: gibberellin receptor GID1B [K14493; EC 3.-.-.-]
8288540: F-box protein GID2 [K14495]
8258926: DELLA protein GAI [K14494]
8265271: DELLA protein GAIP-B [K14494]
8276206: DELLA protein SLN1 [K14494]
8262526: DELLA protein GAIP-B [K14494]
8265863: transcription factor APG isoform X2 [K12126]
8274969: transcription factor PIF3 isoform X1 [K12126]
8272096: abscisic acid receptor PYL4 [K14496]
8282124: abscisic acid receptor PYL9 [K14496]
8275610: abscisic acid receptor PYL2 [K14496]
8263115: abscisic acid receptor PYL4 [K14496]
8284601: abscisic acid receptor PYR1 [K14496]
8274379: abscisic acid receptor PYL8 [K14496]
8287761: abscisic acid receptor PYL8 isoform X1 [K14496]
8267034: serine/threonine-protein kinase SRK2A [K14498; EC 2.7.11.1]
8267246: serine/threonine-protein kinase SRK2I [K14498; EC 2.7.11.1]
8268159: serine/threonine-protein kinase SRK2E isoform X1 [K14498; EC 2.7.11.1]
8276056: serine/threonine-protein kinase SAPK3 [K14498; EC 2.7.11.1]
8281680: serine/threonine-protein kinase SAPK1 isoform X2 [K14498; EC 2.7.11.1]
8259924: serine/threonine-protein kinase SAPK7 [K14498; EC 2.7.11.1]
8273523: serine/threonine-protein kinase SAPK1 isoform X1 [K14498; EC 2.7.11.1]
8278862: bZIP transcription factor TRAB1 isoform X1 [K14432]
8263004: ABSCISIC ACID-INSENSITIVE 5-like protein 3 isoform X4 [K14432]
8286238: bZIP transcription factor 12 [K14432]
8275294: bZIP transcription factor 23 [K14432]
8271906: ABSCISIC ACID-INSENSITIVE 5-like protein 1 isoform X1 [K14432]
8283158: G-box-binding factor 4 [K14432]
8276809: ABSCISIC ACID-INSENSITIVE 5-like protein 2 isoform X1 [K14432]
8289337: ABSCISIC ACID-INSENSITIVE 5-like protein 2 isoform X1 [K14432]
8268066: protein FD [K14432]
8274706: protein FD [K14432]
8270734: ethylene receptor [K14509; EC 2.7.13.-]
8276168: ethylene receptor 2 [K14509; EC 2.7.13.-]
8268200: protein EIN4 [K14509; EC 2.7.13.-]
8259914: LOW QUALITY PROTEIN: ethylene response sensor 1 [K14509; EC 2.7.13.-]
8288382: serine/threonine-protein kinase CTR1 [K14510; EC 2.7.11.1]
8267799: serine/threonine-protein kinase CTR1 [K14510; EC 2.7.11.1]
8284515: ethylene-insensitive protein 2 isoform X2 [K14513]
8271154: protein ETHYLENE INSENSITIVE 3 [K14514]
8261638: putative ETHYLENE INSENSITIVE 3-like 4 protein isoform X1 [K14514]
8274400: ETHYLENE INSENSITIVE 3-like 3 protein [K14514]
8261637: putative ETHYLENE INSENSITIVE 3-like 4 protein [K14514]
8259454: EIN3-binding F-box protein 1 [K14515]
8275898: EIN3-binding F-box protein 1 [K14515]
8258360: ethylene-responsive transcription factor 1B [K14516]
8268206: ethylene-response factor C3 [K14516]
8277786: BRASSINOSTEROID INSENSITIVE 1-associated receptor kinase 1 isoform X1 [K13416; EC 2.7.10.1, 2.7.11.1]
8261672: systemin receptor SR160 [K13415; EC 2.7.10.1, 2.7.11.1]
8278894: BRI1 kinase inhibitor 1 [K14499]
8261864: serine/threonine-protein kinase BSK3 [K14500; EC 2.7.11.1]
8266687: serine/threonine-protein kinase BSK2 isoform X1 [K14500; EC 2.7.11.1]
8267887: serine/threonine-protein kinase BSK1 [K14500; EC 2.7.11.1]
8282416: serine/threonine-protein kinase BSK1 [K14500; EC 2.7.11.1]
8266475: serine/threonine-protein kinase BSK7 [K14500; EC 2.7.11.1]
8275153: shaggy-related protein kinase eta [K14502; EC 2.7.11.1]
8263092: shaggy-related protein kinase zeta [K14502; EC 2.7.11.1]
8288889: protein BRASSINAZOLE-RESISTANT 1 [K14503]
8264185: BES1/BZR1 homolog protein 2 [K14503]
8260306: LOW QUALITY PROTEIN: xyloglucan endotransglucosylase protein 1 [K14504; EC 2.4.1.207]
8261718: probable xyloglucan endotransglucosylase/hydrolase protein 23 [K14504; EC 2.4.1.207]
8267605: LOW QUALITY PROTEIN: probable xyloglucan endotransglucosylase/hydrolase protein 23 [K14504; EC 2.4.1.207]
8269749: xyloglucan endotransglucosylase protein 7 isoform X1 [K14504; EC 2.4.1.207]
8277905: probable xyloglucan endotransglucosylase/hydrolase protein 23 isoform X2 [K14504; EC 2.4.1.207]
8277908: probable xyloglucan endotransglucosylase/hydrolase protein 23 isoform X1 [K14504; EC 2.4.1.207]
8288556: cyclin-D3-3 [K14505]
8286425: cyclin-D3-2 [K14505]
8288141: cyclin-D3-1 [K14505]
8263567: jasmonoyl--L-amino acid synthetase JAR6 [K14506; EC 6.3.2.52]
8287271: coronatine-insensitive protein 1 [K13463]
8258910: LOW QUALITY PROTEIN: protein TIFY 6B [K13464]
8259079: protein TIFY 10A isoform X1 [K13464]
8260450: protein TIFY 10B [K13464]
8259012: protein TIFY 3B [K13464]
8285667: protein TIFY 9 [K13464]
112536076: protein TIFY 10B [K13464]
8263896: protein TIFY 6B [K13464]
8283024: transcription factor MYC2 [K13422]
8266295: transcription factor MYC2 [K13422]
8286651: BTB/POZ domain and ankyrin repeat-containing protein NOOT2 isoform X1 [K14508]
8284149: BTB/POZ domain and ankyrin repeat-containing protein NPR1 [K14508]
8272564: BTB/POZ domain and ankyrin repeat-containing protein NPR1 [K14508]
8270850: transcription factor TGA6 [K14431]
8263003: transcription factor TGA7 [K14431]
8286277: transcription factor TGA1 isoform X2 [K14431]
8260395: transcription factor TGA2.2 [K14431]
8277515: bZIP transcription factor TGA10 isoform X2 [K14431]
8279931: transcription factor TGA1 isoform X1 [K14431]
8271908: transcription factor TGA9 isoform X1 [K14431]
8268876: basic form of pathogenesis-related protein 1 [K13449]
8268873: basic form of pathogenesis-related protein 1 [K13449]
8268875: pathogenesis-related protein 1 [K13449]
8268877: pathogenesis-related protein 1 [K13449]
8268881: pathogenesis-related protein 1B [K13449]
8268882: pathogenesis-related leaf protein 6 [K13449]
8268872: basic form of pathogenesis-related protein 1 [K13449]
